A KEGG organism pathway
Organism: Ralstonia syzygii subsp. celebesensis (Prokaryotes > Bacteria > Betaproteobacteria > Ralstonia)
The steps and any description are KEGG's general ones. This genome's genes are matched to them by orthology.
Only part of this genome's gene assignments is listed here.

## Genes
  rnc (JK151_19285): ribonuclease III [K03685; EC 3.1.26.3]
  orn (JK151_20045): oligoribonuclease [K13288; EC 3.1.-.-]

The pathway described above: Ribosome biogenesis in eukaryotes - Ralstonia syzygii subsp. celebesensis
KEGG pathway rsg03008
Class: Genetic Information Processing > Translation

Ribosomes are the cellular factories responsible for making proteins. In eukaryotes, ribosome biogenesis involves the production and correct assembly of four rRNAs and about 80 ribosomal proteins. It requires hundreds of factors not present in the mature particle. In the absence of these proteins, ribosome biogenesis is stalled and cell growth is terminated even under optimal growth conditions. The primary pre-rRNA transcript is assembled into the 90S pre-ribosome, which contains both 40S and 60S assembly factors. Within this complex, the pre-rRNA is cleaved. pre-60S ribosomes are subjected to several sequential processing steps in the nucleoplasm involving numerous assembly intermediates before it is exported to the cytoplasm and matured into the 60S ribosomal subunit. The pre-40S ribosome is matured to the small ribosomal subunit in the cytoplasm by cleavage.
